Pathway: Purine metabolism - Apodemus sylvaticus (European woodmouse)
KEGG pathway asyl00230
Organism: Apodemus sylvaticus (European woodmouse) (Eukaryotes > Animals > Mammals > Rodents)
Derived from the reference map by orthology, which does not show that the pathway is active here.
Class: Metabolism > Nucleotide metabolism

## De novo purine biosynthesis, PRPP + glutamine => IMP (module M00048, complete in this genome)
(1) 5-Phospho-alpha-D-ribose 1-diphosphate + L-Glutamine => 5-Phosphoribosylamine. 5-Phosphoribosylamine + Diphosphate + L-Glutamate <=> L-Glutamine + 5-Phospho-alpha-D-ribose 1-diphosphate + H2O (R01072, EC 2.4.2.14). Catalysed by amidophosphoribosyltransferase: 127667102, Ppat (127696682).
(2) 5-Phosphoribosylamine => 5'-Phosphoribosylglycinamide. ATP + 5-Phosphoribosylamine + Glycine <=> ADP + Orthophosphate + 5'-Phosphoribosylglycinamide (R04144, EC 6.3.4.13). Catalysed by phosphoribosylamine--glycine ligase / phosphoribosylglycinamide formyltransferase / phosphoribosylformylglycinamidine cyclo-ligase: Gart (127666332).
(3) 5'-Phosphoribosylglycinamide => 5'-Phosphoribosyl-N-formylglycinamide. 10-Formyltetrahydrofolate + 5'-Phosphoribosylglycinamide <=> Tetrahydrofolate + 5'-Phosphoribosyl-N-formylglycinamide (R04325, EC 2.1.2.2). Catalysed by phosphoribosylamine--glycine ligase / phosphoribosylglycinamide formyltransferase / phosphoribosylformylglycinamidine cyclo-ligase: Gart.
(4) 5'-Phosphoribosyl-N-formylglycinamide => 2-(Formamido)-N1-(5'-phosphoribosyl)acetamidine. ATP + 5'-Phosphoribosyl-N-formylglycinamide + L-Glutamine + H2O <=> ADP + Orthophosphate + 2-(Formamido)-N1-(5'-phosphoribosyl)acetamidine + L-Glutamate (R04463, EC 6.3.5.3). Catalysed by phosphoribosylformylglycinamidine synthase: Pfas (127693612).
(5) 2-(Formamido)-N1-(5'-phosphoribosyl)acetamidine => Aminoimidazole ribotide. ATP + 2-(Formamido)-N1-(5'-phosphoribosyl)acetamidine <=> ADP + Orthophosphate + Aminoimidazole ribotide (R04208, EC 6.3.3.1). Catalysed by phosphoribosylamine--glycine ligase / phosphoribosylglycinamide formyltransferase / phosphoribosylformylglycinamidine cyclo-ligase: Gart.
(6) Aminoimidazole ribotide => 5-Carboxyamino-1-(5-phospho-D-ribosyl)imidazole. Reaction R07404. No gene is listed for this step.
(7) 5-Carboxyamino-1-(5-phospho-D-ribosyl)imidazole <=> 1-(5-Phospho-D-ribosyl)-5-amino-4-imidazolecarboxylate. Reaction R07405. No gene is listed for this step.
  Alternative to steps 6-7: Aminoimidazole ribotide <=> 1-(5-Phospho-D-ribosyl)-5-amino-4-imidazolecarboxylate. 1-(5-Phospho-D-ribosyl)-5-amino-4-imidazolecarboxylate <=> Aminoimidazole ribotide + CO2 (R04209, EC 4.1.1.21). Catalysed by phosphoribosylaminoimidazole carboxylase / phosphoribosylaminoimidazole-succinocarboxamide synthase: Paics (127696683).
(8) 1-(5-Phospho-D-ribosyl)-5-amino-4-imidazolecarboxylate <=> 1-(5'-Phosphoribosyl)-5-amino-4-(N-succinocarboxamide)-imidazole. ATP + 1-(5-Phospho-D-ribosyl)-5-amino-4-imidazolecarboxylate + L-Aspartate <=> ADP + Orthophosphate + 1-(5'-Phosphoribosyl)-5-amino-4-(N-succinocarboxamide)-imidazole (R04591, EC 6.3.2.6). Catalysed by phosphoribosylaminoimidazole carboxylase / phosphoribosylaminoimidazole-succinocarboxamide synthase: Paics.
(9) 1-(5'-Phosphoribosyl)-5-amino-4-(N-succinocarboxamide)-imidazole <=> 1-(5'-Phosphoribosyl)-5-amino-4-imidazolecarboxamide. 1-(5'-Phosphoribosyl)-5-amino-4-(N-succinocarboxamide)-imidazole <=> Fumarate + 1-(5'-Phosphoribosyl)-5-amino-4-imidazolecarboxamide (R04559, EC 4.3.2.2). Catalysed by adenylosuccinate lyase: Adsl (127667881).
(10) 1-(5'-Phosphoribosyl)-5-amino-4-imidazolecarboxamide => 1-(5'-Phosphoribosyl)-5-formamido-4-imidazolecarboxamide. 10-Formyltetrahydrofolate + 1-(5'-Phosphoribosyl)-5-amino-4-imidazolecarboxamide <=> Tetrahydrofolate + 1-(5'-Phosphoribosyl)-5-formamido-4-imidazolecarboxamide (R04560, EC 2.1.2.3). Catalysed by phosphoribosylaminoimidazolecarboxamide formyltransferase / IMP cyclohydrolase: Atic (127692424).
(11) 1-(5'-Phosphoribosyl)-5-formamido-4-imidazolecarboxamide <=> IMP. IMP + H2O <=> 1-(5'-Phosphoribosyl)-5-formamido-4-imidazolecarboxamide (R01127, EC 3.5.4.10). Catalysed by phosphoribosylaminoimidazolecarboxamide formyltransferase / IMP cyclohydrolase: Atic.

## Adenine ribonucleotide degradation, AMP => Urate (module M00958, complete in this genome)
(1) AMP => IMP. AMP + H2O <=> IMP + Ammonia (R00181, EC 3.5.4.6). Catalysed by AMP deaminase: Ampd1 (127682153), Ampd2 (127682811), Ampd3 (127697885).
(2) IMP => Inosine. IMP + H2O <=> Inosine + Orthophosphate (R01126, EC 3.1.3.5). Catalysed by 5'-nucleotidase: 127667027, Nt5c1a (127681231), Nt5c2 (127686298), Nt5c1b (127687470), Nt5m (127693506), Nt5c (127694313); 5'-nucleotidase: Nt5e (127688748).
(3) From the substrate of step 1: AMP => Adenosine. AMP + H2O <=> Adenosine + Orthophosphate (R00183, EC 3.1.3.5). Catalysed by 5'-nucleotidase: 127667027, Nt5c1a, Nt5c2, Nt5c1b, Nt5m, Nt5c; 5'-nucleotidase: Nt5e.
(4) Adenosine => Inosine. Adenosine + H2O <=> Inosine + Ammonia (R01560, EC 3.5.4.4). Catalysed by adenosine deaminase: Ada (127686214); purine-nucleoside/S-methyl-5'-thioadenosine phosphorylase / adenosine deaminase: Lacc1 (127691269).
(5) Inosine <=> Hypoxanthine. Inosine + Orthophosphate <=> Hypoxanthine + alpha-D-Ribose 1-phosphate (R01863, EC 2.4.2.1). Catalysed by purine-nucleoside phosphorylase: Pnp (127691639); purine-nucleoside/S-methyl-5'-thioadenosine phosphorylase / adenosine deaminase: Lacc1.
(6) Hypoxanthine => Xanthine. Hypoxanthine + NAD+ + H2O <=> Xanthine + NADH + H+ (R01768, EC 1.17.1.4). Catalysed by xanthine dehydrogenase/oxidase: Xdh (127687555). Alternatively: Hypoxanthine + Oxygen + H2O <=> Xanthine + Hydrogen peroxide (R01769, EC 1.17.3.2). Catalysed by xanthine dehydrogenase/oxidase: Xdh.
(7) Xanthine => Urate. Xanthine + NAD+ + H2O <=> Urate + NADH + H+ (R02103, EC 1.17.1.4). Catalysed by xanthine dehydrogenase/oxidase: Xdh. Alternatively: Xanthine + H2O + Oxygen <=> Urate + Hydrogen peroxide (R02107, EC 1.17.3.2). Catalysed by xanthine dehydrogenase/oxidase: Xdh.

## Adenine ribonucleotide biosynthesis, IMP => ADP,ATP (module M00049, complete in this genome)
(1) IMP => N6-(1,2-Dicarboxyethyl)-AMP. GTP + IMP + L-Aspartate <=> GDP + Orthophosphate + N6-(1,2-Dicarboxyethyl)-AMP (R01135, EC 6.3.4.4). Catalysed by adenylosuccinate synthase: Adss1 (127686903), Adss2 (127697141).
(2) N6-(1,2-Dicarboxyethyl)-AMP => AMP. N6-(1,2-Dicarboxyethyl)-AMP <=> Fumarate + AMP (R01083, EC 4.3.2.2). Catalysed by adenylosuccinate lyase: Adsl.
(3) AMP <=> ADP. ATP + AMP <=> 2 ADP (R00127, EC 2.7.4.3). Catalysed by adenylate kinase: Ak4 (127680993), Ak2 (127681319), Ak5 (127682551), Ak8 (127685137), Ak1 (127685241), Ak7 (127687845), 127691935; adenylate kinase: Ak6 (127666752); adenylate/nucleoside-diphosphate kinase: Ak9 (127670182). Alternatively: Nucleoside triphosphate + AMP <=> NDP + ADP (R00333, EC 2.7.4.10). Catalysed by nucleoside-triphosphate--adenylate kinase: Ak3 (127688721).
(4) ADP <=> ATP. ATP + NDP <=> ADP + Nucleoside triphosphate (R00331, EC 2.7.4.6). Catalysed by nucleoside-diphosphate kinase: Nme6 (127688493), Nme3 (127693329), 127693970, Nme1 (127693971), Nme4 (127695164), Nme7 (127697190); adenylate/nucleoside-diphosphate kinase: Ak9.

## Guanine ribonucleotide biosynthesis, IMP => GDP,GTP (module M00050, complete in this genome)
(1) IMP => Xanthosine 5'-phosphate. IMP + NAD+ + H2O <=> Xanthosine 5'-phosphate + NADH + H+ (R01130, EC 1.1.1.205). Catalysed by IMP dehydrogenase: Impdh1 (127678411), Impdh2 (127688525).
(2) Xanthosine 5'-phosphate => GMP. ATP + Xanthosine 5'-phosphate + Ammonia <=> AMP + Diphosphate + GMP (R01230, EC 6.3.5.2). Catalysed by GMP synthase (glutamine-hydrolysing): Gmps (127683296). Alternatively: ATP + Xanthosine 5'-phosphate + L-Glutamine + H2O <=> AMP + Diphosphate + GMP + L-Glutamate (R01231, EC 6.3.5.2). Catalysed by GMP synthase (glutamine-hydrolysing): Gmps.
(3) GMP <=> GDP. ATP + GMP <=> ADP + GDP (R00332, EC 2.7.4.8). Catalysed by guanylate kinase: Guk1 (127693367).
(4) GDP <=> GTP. ATP + GDP <=> ADP + GTP (R00330, EC 2.7.4.6). Catalysed by nucleoside-diphosphate kinase: Nme6, Nme3, 127693970, Nme1, Nme4, Nme7; adenylate/nucleoside-diphosphate kinase: Ak9.

## Guanine ribonucleotide degradation, GMP => Urate (module M00959, complete in this genome)
(1) GMP => Guanosine. GMP + H2O <=> Guanosine + Orthophosphate (R01227, EC 3.1.3.5). Catalysed by 5'-nucleotidase: 127667027, Nt5c1a, Nt5c2, Nt5c1b, Nt5m, Nt5c; 5'-nucleotidase: Nt5e.
(2) Guanosine <=> Guanine. Guanosine + Orthophosphate <=> Guanine + alpha-D-Ribose 1-phosphate (R02147, EC 2.4.2.1). Catalysed by purine-nucleoside phosphorylase: Pnp; purine-nucleoside/S-methyl-5'-thioadenosine phosphorylase / adenosine deaminase: Lacc1.
(3) Guanine => Xanthine. Guanine + H2O <=> Xanthine + Ammonia (R01676, EC 3.5.4.3). Catalysed by guanine deaminase: Gda (127689071).
(4) Xanthine => Urate. Reaction R02103 (Xdh), as in step 7 of module M00958. Alternatively: Reaction R02107 (Xdh), as in step 7 of module M00958.

## Deoxyribonucleotide biosynthesis, ADP/GDP/CDP/UDP => dATP/dGTP/dCTP/dUTP (module M00053, complete in this genome)
(1) ADP => dADP. dADP + Thioredoxin disulfide + H2O <=> Thioredoxin + ADP (R02017, EC 1.17.4.1). Catalysed by ribonucleoside-diphosphate reductase subunit M1: Rrm1 (127664185); ribonucleoside-diphosphate reductase subunit M2: Rrm2b (127667627), Rrm2 (127687429).
(2) dADP <=> dATP. ATP + dADP <=> ADP + dATP (R01137, EC 2.7.4.6). Catalysed by nucleoside-diphosphate kinase: Nme6, Nme3, 127693970, Nme1, Nme4, Nme7; adenylate/nucleoside-diphosphate kinase: Ak9.
(3) New starting compound: GDP => dGDP. dGDP + Thioredoxin disulfide + H2O <=> GDP + Thioredoxin (R02019, EC 1.17.4.1). Catalysed by ribonucleoside-diphosphate reductase subunit M1: Rrm1; ribonucleoside-diphosphate reductase subunit M2: Rrm2b, Rrm2.
(4) dGDP <=> dGTP. ATP + dGDP <=> ADP + dGTP (R01857, EC 2.7.4.6). Catalysed by nucleoside-diphosphate kinase: Nme6, Nme3, 127693970, Nme1, Nme4, Nme7; adenylate/nucleoside-diphosphate kinase: Ak9.
(5) New starting compound: CDP => dCDP. dCDP + Thioredoxin disulfide + H2O <=> Thioredoxin + CDP (R02024, EC 1.17.4.1). Catalysed by ribonucleoside-diphosphate reductase subunit M1: Rrm1; ribonucleoside-diphosphate reductase subunit M2: Rrm2b, Rrm2.
(6) dCDP => dCTP. ATP + dCDP <=> ADP + dCTP (R02326, EC 2.7.4.6). Catalysed by nucleoside-diphosphate kinase: Nme6, Nme3, 127693970, Nme1, Nme4, Nme7; adenylate/nucleoside-diphosphate kinase: Ak9.
(7) New starting compound: UDP => dUDP. dUDP + Thioredoxin disulfide + H2O <=> Thioredoxin + UDP (R02018, EC 1.17.4.1). Catalysed by ribonucleoside-diphosphate reductase subunit M1: Rrm1; ribonucleoside-diphosphate reductase subunit M2: Rrm2b, Rrm2.
(8) dUDP => dUTP. ATP + dUDP <=> ADP + dUTP (R02331, EC 2.7.4.6). Catalysed by nucleoside-diphosphate kinase: Nme6, Nme3, 127693970, Nme1, Nme4, Nme7; adenylate/nucleoside-diphosphate kinase: Ak9.

## Purine degradation, xanthine => urea (module M00546, partly present)
(1) Xanthine => Urate. Reaction R02103 (Xdh), as in step 7 of module M00958. Alternatively: Reaction R02107 (Xdh), as in step 7 of module M00958.
(2) Urate => 5-Hydroxyisourate. Urate + Oxygen + H2O <=> 5-Hydroxyisourate + Hydrogen peroxide (R02106, EC 1.7.3.3). Catalysed by urate oxidase: 127682574.
(3) 5-Hydroxyisourate => 5-Hydroxy-2-oxo-4-ureido-2,5-dihydro-1H-imidazole-5-carboxylate. 5-Hydroxyisourate + H2O <=> 5-Hydroxy-2-oxo-4-ureido-2,5-dihydro-1H-imidazole-5-carboxylate (R06601, EC 3.5.2.17). Catalysed by 5-hydroxyisourate hydrolase: 127678669.
(4) 5-Hydroxy-2-oxo-4-ureido-2,5-dihydro-1H-imidazole-5-carboxylate => (S)-Allantoin. 5-Hydroxy-2-oxo-4-ureido-2,5-dihydro-1H-imidazole-5-carboxylate <=> (S)-Allantoin + CO2 (R06604, EC 4.1.1.97). Catalysed by 2-oxo-4-hydroxy-4-carboxy-5-ureidoimidazoline decarboxylase: Urad (127672589).
(5) (S)-Allantoin <=> Allantoate. Reaction R02425. No gene is listed for this step.
(6) Allantoate <=> Urea. Allantoate + H2O <=> (S)-Ureidoglycolate + Urea (R02422, EC 3.5.3.4). Catalysed by allantoicase: Allc (127686704).

## Further reactions
  D-Ribose 5-phosphate => 5-Phospho-alpha-D-ribose 1-diphosphate. ATP + D-Ribose 5-phosphate <=> AMP + 5-Phospho-alpha-D-ribose 1-diphosphate (R01049, EC 2.7.6.1). Catalysed by ribose-phosphate pyrophosphokinase: Prps2 (127674806), Prps1 (127675312), Prps1l1 (127686693), 127687310.
  1-(5'-Phosphoribosyl)-5-amino-4-imidazolecarboxamide <=> 5-Amino-4-imidazolecarboxyamide. 1-(5'-Phosphoribosyl)-5-amino-4-imidazolecarboxamide + Diphosphate <=> 5-Amino-4-imidazolecarboxyamide + 5-Phospho-alpha-D-ribose 1-diphosphate (R04378, EC 2.4.2.7). Catalysed by adenine phosphoribosyltransferase: Aprt (127672056).
  Hypoxanthine => IMP. IMP + Diphosphate <=> Hypoxanthine + 5-Phospho-alpha-D-ribose 1-diphosphate (R01132, EC 2.4.2.8). Catalysed by hypoxanthine phosphoribosyltransferase: Hprt1 (127675039).
  Adenine <=> Deoxyadenosine. Deoxyadenosine + Orthophosphate <=> Adenine + 2-Deoxy-D-ribose 1-phosphate (R02557, EC 2.4.2.1). Catalysed by purine-nucleoside phosphorylase: Pnp.
  Deoxyadenosine => dAMP. ATP + Deoxyadenosine <=> ADP + dAMP (R02089, EC 2.7.1.76). Catalysed by deoxycitidine/deoxyadenosine/deoxyguanosine kinase: Dck (127696091).
  dAMP <=> dADP. ATP + dAMP <=> ADP + dADP (R01547, EC 2.7.4.3). Catalysed by adenylate kinase: Ak4, Ak2, Ak5, Ak8, Ak1, Ak7, 127691935; adenylate kinase: Ak6; adenylate/nucleoside-diphosphate kinase: Ak9.
  dAMP <=> Deoxyadenosine. dAMP + H2O <=> Deoxyadenosine + Orthophosphate (R02088, EC 3.1.3.5, 3.1.3.89). Catalysed by 5'-nucleotidase: 127667027, Nt5c1a, Nt5c2, Nt5c1b, Nt5m, Nt5c; 5'-deoxynucleotidase: Hddc2 (127674017); 5'-nucleotidase: Nt5e.
  Deoxyadenosine => Deoxyinosine. Deoxyadenosine + H2O <=> Deoxyinosine + Ammonia (R02556, EC 3.5.4.4). Catalysed by adenosine deaminase: Ada.
  Deoxyinosine <=> Hypoxanthine. Deoxyinosine + Orthophosphate <=> Hypoxanthine + 2-Deoxy-D-ribose 1-phosphate (R02748, EC 2.4.2.1). Catalysed by purine-nucleoside phosphorylase: Pnp.
  Adenine => 8-Hydroxyadenine. Adenine + NAD+ + H2O <=> 8-Hydroxyadenine + NADH + H+ (R12987, EC 1.17.1.4). Catalysed by xanthine dehydrogenase/oxidase: Xdh.
  8-Hydroxyadenine => 2,8-Dihydroxyadenine. 8-Hydroxyadenine + NAD+ + H2O <=> 2,8-Dihydroxyadenine + NADH + H+ (R12988, EC 1.17.1.4). Catalysed by xanthine dehydrogenase/oxidase: Xdh.
  8-Hydroxyadenine => 2,8-Dihydroxyadenine. 8-Hydroxyadenine + H2O + Oxygen <=> 2,8-Dihydroxyadenine + Hydrogen peroxide (R12990, EC 1.17.3.2). Catalysed by xanthine dehydrogenase/oxidase: Xdh.
  Adenine => 8-Hydroxyadenine. Adenine + H2O + Oxygen <=> 8-Hydroxyadenine + Hydrogen peroxide (R12989, EC 1.17.3.2). Catalysed by xanthine dehydrogenase/oxidase: Xdh.
  AMP <=> Adenine. AMP + Diphosphate <=> Adenine + 5-Phospho-alpha-D-ribose 1-diphosphate (R00190, EC 2.4.2.7). Catalysed by adenine phosphoribosyltransferase: Aprt.
  Adenosine <=> AMP. ATP + Adenosine <=> ADP + AMP (R00185, EC 2.7.1.20). Catalysed by adenosine kinase: Adk (127690502).
  Adenosine <=> Adenine. Adenosine + Orthophosphate <=> Adenine + alpha-D-Ribose 1-phosphate (R01561, EC 2.4.2.1). Catalysed by purine-nucleoside phosphorylase: Pnp; purine-nucleoside/S-methyl-5'-thioadenosine phosphorylase / adenosine deaminase: Lacc1.
  Xanthine => Xanthosine 5'-phosphate. Xanthosine 5'-phosphate + Diphosphate <=> Xanthine + 5-Phospho-alpha-D-ribose 1-diphosphate (R02142, EC 2.4.2.8). Catalysed by hypoxanthine phosphoribosyltransferase: Hprt1.
  Xanthosine 5'-phosphate => Xanthosine. Xanthosine 5'-phosphate + H2O <=> Xanthosine + Orthophosphate (R02719, EC 3.1.3.5). Catalysed by 5'-nucleotidase: 127667027, Nt5c1a, Nt5c2, Nt5c1b, Nt5m, Nt5c; 5'-nucleotidase: Nt5e.
  Xanthosine <=> Xanthine. Xanthosine + Orthophosphate <=> Xanthine + alpha-D-Ribose 1-phosphate (R02297, EC 2.4.2.1). Catalysed by purine-nucleoside phosphorylase: Pnp.
  ADP => AMP. ADP + H2O <=> AMP + Orthophosphate (R00122, EC 3.6.1.5). Catalysed by apyrase: Entpd8 (127684075), Entpd1 (127687526), Entpd3 (127689572).
  P1,P4-Bis(5'-adenosyl)tetraphosphate => ATP. P1,P4-Bis(5'-adenosyl)tetraphosphate + H2O <=> ATP + AMP (R00184, EC 3.6.1.17). Catalysed by bis(5'-nucleosidyl)-tetraphosphatase: Nudt2 (127680671).
  ATP => ADP. ATP + H2O <=> ADP + Orthophosphate (R00086, EC 3.6.1.15, 3.6.1.5, 3.6.1.-). Catalysed by adenosinetriphosphatase: Entpd2 (127685058); apyrase: Entpd8, Entpd1, Entpd3; nucleoside-triphosphatase: Ntpcr (127671933).
  ATP => AMP. ATP + H2O <=> AMP + Diphosphate (R00087, EC 3.6.1.9). Catalysed by ectonucleotide pyrophosphatase/phosphodiesterase family member 1/3: Enpp3 (127673879), Enpp1 (127673984).
  ATP => 3',5'-Cyclic AMP. ATP <=> 3',5'-Cyclic AMP + Diphosphate (R00089, EC 4.6.1.1). Catalysed by adenylate cyclase 1: Adcy1 (127696442); adenylate cyclase 2: Adcy2 (127666926); adenylate cyclase 3: Adcy3 (127687495); adenylate cyclase 4: Adcy4 (127691508); adenylate cyclase 5: Adcy5 (127665838); adenylate cyclase 6: Adcy6 (127667497); adenylate cyclase 7: Adcy7 (127671874); adenylate cyclase 8: Adcy8 (127668054); adenylate cyclase 9: Adcy9 (127694074).
  3',5'-Cyclic AMP => AMP. 3',5'-Cyclic AMP + H2O <=> AMP (R00191, EC 3.1.4.17, 3.1.4.53). Catalysed by cAMP-specific phosphodiesterase 4: Pde4d (127667086), Pde4c (127668363), 127681000, Pde4a (127689352); cGMP-inhibited 3',5'-cyclic phosphodiesterase B: Pde3b (127697607); dual 3',5'-cyclic-AMP and -GMP phosphodiesterase 11: Pde11a (127684205); calcium/calmodulin-dependent 3',5'-cyclic nucleotide phosphodiesterase: Pde1b (127667816), Pde1c (127678654), Pde1a (127685518); cGMP-dependent 3',5'-cyclic phosphodiesterase: Pde2a (127664874); high affinity cAMP-specific 3',5'-cyclic phosphodiesterase 7: Pde7b (127673646), Pde7a (127683487); high affinity cAMP-specific and IBMX-insensitive 3',5'-cyclic phosphodiesterase 8: Pde8b (127666685), Pde8a (127666759); cAMP and cAMP-inhibited cGMP 3',5'-cyclic phosphodiesterase 10: Pde10a (127673937); cGMP-inhibited 3',5'-cyclic phosphodiesterase A: Pde3a (127679376).
  GMP => IMP. IMP + Ammonia + NADP+ <=> GMP + NADPH + H+ (R01134, EC 1.7.1.7). Catalysed by GMP reductase: Gmpr (127665174), Gmpr2 (127691518).
  Guanine => GMP. GMP + Diphosphate <=> Guanine + 5-Phospho-alpha-D-ribose 1-diphosphate (R01229, EC 2.4.2.8). Catalysed by hypoxanthine phosphoribosyltransferase: Hprt1.
  GDP => GMP. GDP + H2O <=> GMP + Orthophosphate (R00328, EC 3.6.1.5, 3.6.1.6). Catalysed by apyrase: Entpd8, Entpd1, Entpd3; ectonucleoside triphosphate diphosphohydrolase 5/6: Entpd6 (127686044), Entpd5 (127687128); soluble calcium-activated nucleotidase 1: Cant1 (127694563); ectonucleoside triphosphate diphosphohydrolase 4: Entpd4 (127691359).
  dGTP => dGMP. dGTP + H2O <=> dGMP + Diphosphate (R01855, EC 3.6.1.-). Catalysed by XTP/dITP diphosphohydrolase: Itpa (127685929).
  dGMP <=> Deoxyguanosine. dGMP + H2O <=> Deoxyguanosine + Orthophosphate (R01968, EC 3.1.3.5, 3.1.3.89). Catalysed by 5'-nucleotidase: 127667027, Nt5c1a, Nt5c2, Nt5c1b, Nt5m, Nt5c; 5'-deoxynucleotidase: Hddc2; 5'-nucleotidase: Nt5e.
  Deoxyguanosine <=> dGMP. ATP + Deoxyguanosine <=> ADP + dGMP (R01967, EC 2.7.1.113). Catalysed by deoxycitidine/deoxyadenosine/deoxyguanosine kinase: Dck; deoxyguanosine kinase: Dguok (127678841).
  dGMP <=> dGDP. ATP + dGMP <=> ADP + dGDP (R02090, EC 2.7.4.8). Catalysed by guanylate kinase: Guk1.
  N6-Succino-2-amino-2'-deoxyadenylate => dZMP. N6-Succino-2-amino-2'-deoxyadenylate <=> dZMP + Fumarate (R12851, EC 4.3.2.2). Catalysed by adenylosuccinate lyase: Adsl.
  dZMP => dZDP. dZMP + ATP <=> dZDP + ADP (R12852, EC 2.7.4.8). Catalysed by guanylate kinase: Guk1.
  dZDP => dZTP. dZDP + ATP <=> dZTP + ADP (R12853, EC 2.7.4.6). Catalysed by nucleoside-diphosphate kinase: Nme6, Nme3, 127693970, Nme1, Nme4, Nme7.
  Deoxyguanosine <=> Guanine. Deoxyguanosine + Orthophosphate <=> Guanine + 2-Deoxy-D-ribose 1-phosphate (R01969, EC 2.4.2.1). Catalysed by purine-nucleoside phosphorylase: Pnp.
  GTP => GDP. GTP + H2O <=> GDP + Orthophosphate (R00335, EC 3.6.1.5). Catalysed by apyrase: Entpd8, Entpd1, Entpd3.
  GTP => GMP. GTP + H2O <=> GMP + Diphosphate (R00426, EC 3.6.1.9). Catalysed by ectonucleotide pyrophosphatase/phosphodiesterase family member 1/3: Enpp3, Enpp1.
  Guanosine 3'-diphosphate 5'-triphosphate <=> Guanosine 3',5'-bis(diphosphate). Guanosine 3'-diphosphate 5'-triphosphate + H2O <=> Guanosine 3',5'-bis(diphosphate) + Orthophosphate (R03409, EC 3.6.1.11). Catalysed by exopolyphosphatase: Prune1 (127682992).
  Guanosine 3',5'-bis(diphosphate) <=> GDP. Guanosine 3',5'-bis(diphosphate) + H2O <=> GDP + Diphosphate (R00336, EC 3.1.7.2). Catalysed by guanosine-3',5'-bis(diphosphate) 3'-pyrophosphohydrolase: Hddc3 (127666971).
  GTP => 3',5'-Cyclic GMP. GTP <=> 3',5'-Cyclic GMP + Diphosphate (R00434, EC 4.6.1.1, 4.6.1.2). Catalysed by adenylate cyclase 1: Adcy1; adenylate cyclase 2: Adcy2; adenylate cyclase 3: Adcy3; adenylate cyclase 4: Adcy4; adenylate cyclase 5: Adcy5; adenylate cyclase 6: Adcy6; adenylate cyclase 7: Adcy7; adenylate cyclase 8: Adcy8; adenylate cyclase 9: Adcy9; guanylate cyclase soluble subunit alpha: Gucy1a1 (127683230); guanylate cyclase soluble subunit beta: Gucy1b1 (127683231), 127691427; heat-stable enterotoxin receptor: Gucy2c (127678166); guanylate cyclase 2D/E: 127684938, Gucy2d (127693969); guanylate cyclase 2F: Gucy2f (127675168); atrial natriuretic peptide receptor 1: Npr1 (127683062); atrial natriuretic peptide receptor 2: Npr2 (127680721); guanylate cyclase 2G: 127676283.
  3',5'-Cyclic GMP => GMP. 3',5'-Cyclic GMP + H2O <=> GMP (R01234, EC 3.1.4.17, 3.1.4.35). Catalysed by rod cGMP-specific 3',5'-cyclic phosphodiesterase subunit alpha: Pde6a (127663774); cGMP-inhibited 3',5'-cyclic phosphodiesterase B: Pde3b; dual 3',5'-cyclic-AMP and -GMP phosphodiesterase 11: Pde11a; calcium/calmodulin-dependent 3',5'-cyclic nucleotide phosphodiesterase: Pde1b, Pde1c, Pde1a; rod cGMP-specific 3',5'-cyclic phosphodiesterase subunit beta: Pde6b (127696165); cone cGMP-specific 3',5'-cyclic phosphodiesterase subunit alpha': Pde6c (127677292); retinal rod rhodopsin-sensitive cGMP 3',5'-cyclic phosphodiesterase subunit delta: Pde6d (127691863); retinal rod rhodopsin-sensitive cGMP 3',5'-cyclic phosphodiesterase subunit gamma: Pde6g (127694943); retinal cone rhodopsin-sensitive cGMP 3',5'-cyclic phosphodiesterase subunit gamma: Pde6h (127677727); high affinity cGMP-specific 3',5'-cyclic phosphodiesterase 9: Pde9a (127669590); cGMP-specific 3',5'-cyclic phosphodiesterase: Pde5a (127682724); cGMP-dependent 3',5'-cyclic phosphodiesterase: Pde2a; cAMP and cAMP-inhibited cGMP 3',5'-cyclic phosphodiesterase 10: Pde10a; cGMP-inhibited 3',5'-cyclic phosphodiesterase A: Pde3a.
  GTP => P1,P4-Bis(5'-guanosyl) tetraphosphate. P1,P4-Bis(5'-guanosyl) tetraphosphate + H2O <=> GTP + GMP (R01232, EC 3.6.1.17). Catalysed by bis(5'-nucleosidyl)-tetraphosphatase: Nudt2.
  P1,P3-Bis(5'-adenosyl) triphosphate => ADP. P1,P3-Bis(5'-adenosyl) triphosphate + H2O <=> ADP + AMP (R00187, EC 3.6.1.29). Catalysed by bis(5'-adenosyl)-triphosphatase: Fhit (127690670); ectonucleotide pyrophosphatase/phosphodiesterase family member 4: Enpp4 (127692471).
  ITP => IDP. ITP + H2O <=> IDP + Orthophosphate (R00719, EC 3.6.1.5). Catalysed by apyrase: Entpd8, Entpd1, Entpd3.
  IDP <=> ITP. ATP + IDP <=> ADP + ITP (R00722, EC 2.7.4.6). Catalysed by nucleoside-diphosphate kinase: Nme6, Nme3, 127693970, Nme1, Nme4, Nme7; adenylate/nucleoside-diphosphate kinase: Ak9.
  ITP => IMP. ITP + H2O <=> IMP + Diphosphate (R00720, EC 3.6.1.66). Catalysed by XTP/dITP diphosphohydrolase: Itpa.
  IDP => IMP. IDP + H2O <=> IMP + Orthophosphate (R00961, EC 3.6.1.5, 3.6.1.6, 3.6.1.64). Catalysed by apyrase: Entpd8, Entpd1, Entpd3; ectonucleoside triphosphate diphosphohydrolase 5/6: Entpd6, Entpd5; soluble calcium-activated nucleotidase 1: Cant1; ectonucleoside triphosphate diphosphohydrolase 4: Entpd4; U8 snoRNA-decapping enzyme: 127688623, 127688624.
  ADP-ribose => D-Ribose 5-phosphate. ADP-ribose + H2O <=> AMP + D-Ribose 5-phosphate (R01054, EC 3.6.1.13). Catalysed by ADP-ribose diphosphatase / 8-oxo-dGDP phosphatase / ADP-D-ribose pyrophosphorylase: Nudt5 (127665275); ADP-ribose diphosphatase: Nudt9 (127696162).
  alpha-D-Ribose 1-phosphate <=> D-Ribose 5-phosphate (R01057, EC 5.4.2.2, 5.4.2.7). Catalysed by phosphoglucomutase: Pgm1 (127680986); phosphoglucomutase / phosphopentomutase: Pgm2 (127696176).
  P1,P4-Bis(5'-xanthosyl) tetraphosphate => XTP. P1,P4-Bis(5'-xanthosyl) tetraphosphate + H2O <=> XTP + Xanthosine 5'-phosphate (R02805, EC 3.6.1.17). Catalysed by bis(5'-nucleosidyl)-tetraphosphatase: Nudt2.
  XTP => Xanthosine 5'-phosphate. XTP + H2O <=> Xanthosine 5'-phosphate + Diphosphate (R02720, EC 3.6.1.66). Catalysed by XTP/dITP diphosphohydrolase: Itpa.
  dIDP <=> dITP. ATP + dIDP <=> ADP + dITP (R03530, EC 2.7.4.6). Catalysed by nucleoside-diphosphate kinase: Nme6, Nme3, 127693970, Nme1, Nme4, Nme7; adenylate/nucleoside-diphosphate kinase: Ak9.
  dITP => 2'-Deoxyinosine 5'-phosphate. dITP + H2O <=> 2'-Deoxyinosine 5'-phosphate + Diphosphate (R03531, EC 3.6.1.66). Catalysed by XTP/dITP diphosphohydrolase: Itpa.
  dIDP => 2'-Deoxyinosine 5'-phosphate. dIDP + H2O <=> 2'-Deoxyinosine 5'-phosphate + Orthophosphate (R10235, EC 3.6.1.64). Catalysed by U8 snoRNA-decapping enzyme: 127688623, 127688624.
  Sulfate => Adenylyl sulfate. ATP + Sulfate <=> Diphosphate + Adenylyl sulfate (R00529, EC 2.7.7.4). Catalysed by 3'-phosphoadenosine 5'-phosphosulfate synthase: Papss1 (127682682), Papss2 (127688464).
  Adenylyl sulfate => 3'-Phosphoadenylyl sulfate. ATP + Adenylyl sulfate <=> ADP + 3'-Phosphoadenylyl sulfate (R00509, EC 2.7.1.25). Catalysed by 3'-phosphoadenosine 5'-phosphosulfate synthase: Papss1, Papss2.

## Modules complete in this genome
  De novo purine biosynthesis, PRPP + glutamine => IMP (M00048)
  Adenine ribonucleotide biosynthesis, IMP => ADP,ATP (M00049)
  Guanine ribonucleotide biosynthesis, IMP => GDP,GTP (M00050)
  Deoxyribonucleotide biosynthesis, ADP/GDP/CDP/UDP => dATP/dGTP/dCTP/dUTP (M00053)
  PRPP biosynthesis, ribose-5P => PRPP (M00005)
  Guanine ribonucleotide degradation, GMP => Urate (M00959)
  Adenine ribonucleotide degradation, AMP => Urate (M00958)
